Organism: Vaccinium macrocarpon
Source: MapMan bin assignment (PLAZA 5.0)

Genes assigned to this bin (3):
- vmacro16856
- vmacro16857
- vmacro19049

MapMan bin: Cell wall organisation > lignin > monolignol biosynthesis > cinnamoyl-CoA reductase (CCR)
Identifier: 21.6.1.5
Parent bin: Cell wall organisation > lignin > monolignol biosynthesis
